XMP biosynthesis via de novo pathway in Viridibacillus arvi

Class: Purine metabolism. Proteins placed by automatic annotation (unreviewed entries).

Sub-pathway: XMP from IMP
Step 1 of 1: IMP dehydrogenase (EC 1.1.1.205). Genes: guaB (AMD00_17805, A0A0M0LAY5)
  IMP + NAD(+) + H2O = XMP + NADH + H(+) [RHEA:11708]
